A KEGG organism pathway
Organism: Vallitalea pronyensis (Prokaryotes > Bacteria > Clostridia > Vallitalea)
Genes are placed on KEGG's reference pathway by orthology. The organism may not use every step.

## Reaction sequence 1
1) L-Arginine => Agmatine. L-Arginine <=> Agmatine + CO2 (R00566, EC 4.1.1.19). Catalysed by arginine decarboxylase: speA (HZI73_05050).
2) Agmatine => Putrescine. Agmatine + H2O <=> Putrescine + Urea (R01157, EC 3.5.3.11). Catalysed by agmatinase: speB (HZI73_05055).
3) New starting compound: S-Adenosyl-L-methionine => S-Adenosylmethioninamine. S-Adenosyl-L-methionine + H+ <=> S-Adenosylmethioninamine + CO2 (R00178, EC 4.1.1.50). Catalysed by S-adenosylmethionine decarboxylase: speD (HZI73_13145).
4) S-Adenosylmethioninamine + Putrescine => Spermidine. S-Adenosylmethioninamine + Putrescine <=> 5'-Methylthioadenosine + Spermidine (R01920, EC 2.5.1.16). Catalysed by spermidine synthase: HZI73_04980.

## Reaction sequence 2
1) L-Glutamate => L-Glutamyl 5-phosphate. ATP + L-Glutamate <=> ADP + L-Glutamyl 5-phosphate (R00239, EC 2.7.2.11). Catalysed by glutamate 5-kinase: proB (HZI73_15060).
2) L-Glutamyl 5-phosphate => L-Glutamate 5-semialdehyde. L-Glutamate 5-semialdehyde + Orthophosphate + NADP+ <=> L-Glutamyl 5-phosphate + NADPH + H+ (R03313, EC 1.2.1.41). Catalysed by glutamate-5-semialdehyde dehydrogenase: HZI73_15040.
3) L-Glutamate 5-semialdehyde <=> (S)-1-Pyrroline-5-carboxylate. L-Glutamate 5-semialdehyde <=> (S)-1-Pyrroline-5-carboxylate + H2O (R03314). Non-enzymatic.
4) (S)-1-Pyrroline-5-carboxylate <=> L-Proline. L-Proline + NADP+ <=> (S)-1-Pyrroline-5-carboxylate + NADPH + H+ (R01251, EC 1.5.1.2). Catalysed by pyrroline-5-carboxylate reductase: proC (HZI73_12470).

## Further reactions
- N4-Acetylaminobutanal => 4-Acetamidobutanoate. N4-Acetylaminobutanal + NAD+ + H2O <=> 4-Acetamidobutanoate + NADH + H+ (R05050, EC 1.2.1.3). Catalysed by aldehyde dehydrogenase (NAD+): HZI73_14310.
- (S)-1-Pyrroline-5-carboxylate <=> L-Proline. L-Proline + NAD+ <=> (S)-1-Pyrroline-5-carboxylate + NADH + H+ (R01248, EC 1.5.1.2). Catalysed by pyrroline-5-carboxylate reductase: proC.
- 4-Guanidinobutanamide => 4-Guanidinobutanoate. 4-Guanidinobutanamide + H2O <=> 4-Guanidinobutanoate + Ammonia (R03180, EC 3.5.1.4). Catalysed by amidase: HZI73_16280.
- 4-Aminobutyraldehyde => 4-Aminobutanoate. 4-Aminobutyraldehyde + NADP+ + H2O <=> 4-Aminobutanoate + NADPH + H+ (R01986, EC 1.2.1.3). Catalysed by aldehyde dehydrogenase (NAD+): HZI73_14310.
- 4-Aminobutyraldehyde => 4-Aminobutanoate. 4-Aminobutyraldehyde + NAD+ + H2O <=> 4-Aminobutanoate + NADH + H+ (R02549, EC 1.2.1.3). Catalysed by aldehyde dehydrogenase (NAD+): HZI73_14310.
- Putrescine => N-Acetylputrescine. Acetyl-CoA + Putrescine <=> CoA + N-Acetylputrescine (R01154, EC 2.3.1.57). Catalysed by diamine N-acetyltransferase: HZI73_04900, HZI73_12345.
- Agmatine => N1-[(S)-3-amino-3-carboxypropyl]agmatine. N1-[(S)-3-amino-3-carboxypropyl]agmatine + NADP+ + H2O <=> Agmatine + L-Aspartate 4-semialdehyde + NADPH + H+ (R13291, EC 1.5.1.55). Catalysed by carboxyaminopropylagmatine dehydrogenase: HZI73_05060.
- N1-[(S)-3-amino-3-carboxypropyl]agmatine => N1-(3-Aminopropyl)agmatine. N1-[(S)-3-amino-3-carboxypropyl]agmatine <=> N1-(3-Aminopropyl)agmatine + CO2 (R13284, EC 4.1.1.127). Catalysed by carboxyaminopropylagmatine decarboxylase: nspC (HZI73_05065).
- Creatinine <=> Creatine. Creatinine + H2O <=> Creatine (R01884, EC 3.5.2.10). Catalysed by creatinine amidohydrolase: HZI73_02025.
- L-1-Pyrroline-3-hydroxy-5-carboxylate => Hydroxyproline. Hydroxyproline + NAD+ <=> L-1-Pyrroline-3-hydroxy-5-carboxylate + NADH + H+ (R03291, EC 1.5.1.2). Catalysed by pyrroline-5-carboxylate reductase: proC.
- L-1-Pyrroline-3-hydroxy-5-carboxylate => Hydroxyproline. Hydroxyproline + NADP+ <=> L-1-Pyrroline-3-hydroxy-5-carboxylate + NADPH + H+ (R03293, EC 1.5.1.2). Catalysed by pyrroline-5-carboxylate reductase: proC.
- L-erythro-4-Hydroxyglutamate => (4R)-4-Hydroxy-2-oxoglutarate. L-erythro-4-Hydroxyglutamate + 2-Oxoglutarate <=> (4R)-4-Hydroxy-2-oxoglutarate + L-Glutamate (R05052, EC 2.6.1.1). Catalysed by aspartate aminotransferase: HZI73_12460; aspartate aminotransferase: HZI73_03395.
- D-Proline => 5-Aminopentanoate. 5-Aminopentanoate <=> D-Proline (R02825, EC 1.4.1.12). Catalysed by 2,4-diaminopentanoate dehydrogenase: HZI73_17680.
- Peptide => L-Proline. Peptide + H2O <=> L-Proline + Peptide (R00135, EC 3.4.11.5). Catalysed by proline iminopeptidase: HZI73_07060.

Name of this pathway: Arginine and proline metabolism - Vallitalea pronyensis
KEGG pathway vpy00330
Class: Metabolism > Amino acid metabolism

## Modules complete in this genome
- Polyamine biosynthesis, arginine => agmatine => putrescine => spermidine (M00133)
- Proline biosynthesis, glutamate => proline (M00015)
